Organism: Parapedobacter composti. Proteins placed by automatic annotation (unreviewed entries).

Sub-pathway: phosphatidylethanolamine from CDP-diacylglycerol
Step 2 of 2: phosphatidylserine decarboxylase (EC 4.1.1.65). Genes: psd (SAMN05421747_109109, A0A1I1IKG5)
  a 1,2-diacyl-sn-glycero-3-phospho-L-serine + H(+) = a 1,2-diacyl-sn-glycero-3-phosphoethanolamine + CO2 [RHEA:20828]

Pathway: phosphatidylethanolamine biosynthesis (phospholipid metabolism) in Parapedobacter composti.
